(R)-pantothenate biosynthesis in Mucilaginibacter limnophilus

Class: Cofactor biosynthesis. Proteins placed by automatic annotation (unreviewed entries).

Sub-pathway: (R)-pantoate from 3-methyl-2-oxobutanoate
Step 1 of 2: 3-methyl-2-oxobutanoate hydroxymethyltransferase (EC 2.1.2.11). Genes: panB (EOD41_14520, A0A3S3TFY0)
  (6R)-5,10-methylene-5,6,7,8-tetrahydrofolate + 3-methyl-2-oxobutanoate + H2O = 2-dehydropantoate + (6S)-5,6,7,8-tetrahydrofolate [RHEA:11824]
Step 2 of 2: 2-dehydropantoate 2-reductase (EC 1.1.1.169). Genes: EOD41_10305 (A0A437MTM0)
  (R)-pantoate + NADP(+) = 2-dehydropantoate + NADPH + H(+) [RHEA:16233]

Sub-pathway: beta-alanine from L-aspartate
Step 1 of 1: aspartate 1-decarboxylase (EC 4.1.1.11). Genes: panD (EOD41_05870, A0A3S3THZ5)
  L-aspartate + H(+) = beta-alanine + CO2 [RHEA:19497]

Sub-pathway: (R)-pantothenate from (R)-pantoate and beta-alanine
Step 1 of 1: pantoate--beta-alanine ligase (AMP-forming) (EC 6.3.2.1). Genes: panC (EOD41_05865, A0A437MUZ3)
  (R)-pantoate + beta-alanine + ATP = (R)-pantothenate + AMP + diphosphate + H(+) [RHEA:10912]
